EMBL GEMs Leeia oryzae DSM 17879, a genome-scale metabolic model of Leeia oryzae DSM 17879: subsystems with one or two reactions
The model file names no subsystems; reactions are grouped by the subsystem or pathway that their identifiers have in BiGG, VMH, KEGG or MetaCyc, so a group may be only a fragment of its pathway.

Benzoate degradation
1. 3-oxoadipyl-CoA thiolase (3OXCOAT), EC 2.3.1.174
   CoA + 3-Oxoadipyl-CoA -> Acetyl-CoA + Succinyl-CoA  (cytosol)
   Genes: WP_018151076.1 or WP_018152951.1

Urea cycle and metabolism of amino groups
1. 4-Aminobutyraldehyde:NAD+ oxidoreductase (4ABUTD), EC 1.2.1.3
   4-Aminobutanal + H2O + NADP+ -> 4-Aminobutanoate + 2 H+ + NADPH  (cytosol)
   Genes: WP_018149790.1

Lipids
1. Acetyl CoA C acyltransferase  dodecanoyl CoA (ACACT6r_1)
   Acetyl-CoA + Dodecanoyl CoA n C120CoA <-> 3-Oxotetradecanoyl-CoA + CoA  (cytosol)
   Genes: WP_018150968.1
2. Acyl CoA dehydrogenase  dodecanoyl CoA (ACOAD5_1)
   NAD+ + Dodecanoyl CoA n C120CoA <-> H+ + NADH + Trans Dodec 2 enoyl CoA  (cytosol)

Carbohydrate Metabolism
1. Acetolactate decarboxylase (ACLDC), EC 4.1.1.5
   (S)-2-Acetolactate + H+ -> CO2 + R Acetoin  (cytosol)

Propanoate metabolism
1. Acetyl-CoA synthase (propionate) (ACS2), EC 6.2.1.17
   ATP + CoA + Propionate (n-C3:0) -> AMP + Propanoyl-CoA + Diphosphate  (cytosol)
   Genes: WP_018152714.1
2. (S)-Methylmalonate semialdehyde:NAD+ oxidoreductase (CoA-propanoylating) (MMTSAO), EC 1.2.1.27
   CoA + NAD+ + (S)-Methylmalonate semialdehyde -> CO2 + NADH + Propanoyl-CoA  (cytosol)
   Genes: WP_018151063.1

Nucleotides and nucleic acids
1. Deoxycytidine kinase (ADADir), EC 2.7.1.145, 2.7.1.213, 2.7.1.74
   ATP + Deoxycytidine -> ADP + DCMP + H+  (cytosol)
   Genes: WP_018150700.1

Thiamine metabolism
1. 4 amino 5 hydroxymethyl 2 methylpyrimidine synthetase (AHMMPS)
   5-amino-1-(5-phospho-D-ribosyl)imidazole + 2 H+ -> 4-Amino-5-hydroxymethyl-2-methylpyrimidine + Glycolaldehyde + Phosphate  (cytosol)

Coenzymes and prosthetic groups
1. 4 amino 5 hydroxymethyl 2 methylpyrimidine synthetase (AHMMPS_1)
   5-amino-1-(5-phospho-D-ribosyl)imidazole + H2O -> 4-Amino-5-hydroxymethyl-2-methylpyrimidine + Glycolaldehyde + 0.5 O2 + Phosphate  (cytosol)

Purine metabolism (De novo)
1. Phosphoribosylaminoimidazole carboxylase  ATP dependent (AIRC1)
   5-amino-1-(5-phospho-D-ribosyl)imidazole + ATP + CO2 + H2O -> 5-amino-1-(5-phospho-D-ribosyl)imidazole-4-carboxylate + ADP + 2 H+ + Phosphate  (cytosol)
   Genes: WP_018152529.1 and WP_033375662.1

Glycerolipid metabolism
1. Alcohol dehydrogenase  glycerol  NADP (ALCD19y), EC 1.1.1.72
   D-Glyceraldehyde + H+ + NADPH -> Glycerol + NADP+  (cytosol)
   Genes: WP_018152182.1 or WP_018152800.1
2. D-Glyceraldehyde dehydrogenase (GLYALDDr), EC 1.2.1.3
   D-Glyceraldehyde + H2O + NAD+ -> (R)-Glycerate + 2 H+ + NADH  (cytosol)
   Genes: WP_018149790.1 or WP_018150763.1

Redox Metabolism
1. Peroxidase (multiple substrates) (PRDX), EC 1.11.1.7
   Hydrogen peroxide + Methanol -> Formaldehyde + 2 H2O  (cytosol)
   Genes: WP_018150522.1
2. Aldehyde dehydrogenase  formaldehyde  NAD (ALDD1), EC 1.2.1.46
   Formaldehyde + H2O + NAD+ -> Formate + 2 H+ + NADH  (cytosol)
   Genes: WP_018150763.1

Purine metabolism
1. Allantoin transport in via proton symport (ALLTNt2r)
   Allantoin [extracellular space] + H+ [extracellular space] <-> Allantoin [cytosol] + H+ [cytosol]
2. Deoxyadenosine kinase (DADNK), EC 2.7.1.76
   ATP + Deoxyadenosine -> ADP + DAMP + H+  (cytosol)
   Genes: WP_018150700.1

beta-Alanine metabolism
1. B alanine pyruvate aminotransferase (APATr), EC 2.6.1.18
   Beta-Alanine + Pyruvate <-> L-Alanine + Malonate semialdehyde  (cytosol)

ATP-driven transport
1. L-arginine transport via ABC system (ARGabc), EC 3.6.3.21
   ATP [cytosol] + H2O [cytosol] + L-Arginine [extracellular space] -> ADP [cytosol] + L-Arginine [cytosol] + H+ [cytosol] + Phosphate [cytosol]
   Genes: WP_018150602.1 and WP_018150604.1 and WP_018150605.1 and WP_018150606.1
2. L-lysine transport via ABC system (LYSabc), EC 3.6.3.21
   ATP [cytosol] + H2O [cytosol] + L-Lysine [extracellular space] -> ADP [cytosol] + H+ [cytosol] + L-Lysine [cytosol] + Phosphate [cytosol]
   Genes: WP_018151778.1 or (WP_018150602.1 and WP_018150604.1 and WP_018150605.1 and WP_018150606.1)

Glycine, serine and threonine metabolism
1. Betaine-aldehyde dehydrogenase (BETALDHx), EC 1.2.1.8
   Betaine aldehyde + H2O + NAD+ -> Glycine betaine + 2 H+ + NADH  (cytosol)
   Genes: WP_018151046.1 or WP_018151460.1
2. SER AL (SER_AL), EC 4.3.1.19
   L-Serine -> H+ + Pyruvate + Ammonia  (cytosol)
   Genes: WP_018152808.1

Alternate Carbon and Nitrogen source, Amines and Polyamines Metabolism
1. Betaine-aldehyde dehydrogenase (BETALDHy), EC 1.2.1.8
   Betaine aldehyde + H2O + NADP+ -> Glycine betaine + 2 H+ + NADPH  (cytosol)
   Genes: WP_018151046.1 or WP_018151460.1
2. CHOLINE-SULFATASE-RXN (CHOLSH), EC 3.1.6.6
   H2O + Choline sulfate -> Choline + H+ + Sulfate  (cytosol)
   Genes: WP_018150207.1

Starch and sucrose metabolism
1. Beta-glucoside kinase (BGLK)
   ATP + H2O + Cellobiose -> ADP + D-Glucose 6-phosphate + D-Glucose + H+  (cytosol)
   Genes: WP_018153116.1
2. Alpha glucosidase (MALT), EC 3.2.1.20
   H2O + Maltose -> 2 D-Glucose  (cytosol)
   Genes: WP_018151534.1 or WP_018151542.1

Aromatic Compounds Degradation, Toluene Pathway
1. Catechol 2 3 dioxygenase (CAT23DOX), EC 1.13.11.2
   O2 + Catechol -> 2-Hydroxymuconate semialdehyde  (cytosol)
   Genes: WP_026182804.1
2. 2 hydroxymuconic semi aldehyde (HMSH), EC 3.7.1.9
   H2O + 2-Hydroxymuconate semialdehyde -> Formate + 2 H+ + 2-Oxopent-4-enoate  (cytosol)
   Genes: WP_018150747.1

Cellulose Metabolism
1. Cellobiose phosphorylase (CEPA), EC 2.4.1.20
   Phosphate + Cellobiose <-> D-Glucose 1-phosphate + D-Glucose  (cytosol)
   Genes: WP_083917397.1

Other Amino Acid Metabolism
1. Choline dehydrogenase (CHOLD), EC 1.1.1.1
   Choline + NAD+ -> Betaine aldehyde + H+ + NADH  (cytosol)
   Genes: WP_018151045.1 or WP_018151483.1
2. D amino acid oxidase (DALAOX), EC 1.4.3.3
   D-Alanine + H2O + O2 -> Hydrogen peroxide + Ammonium + Pyruvate  (cytosol)
   Genes: WP_018150803.1

Transport, ABC system
1. Choline sulfate ABC transporter (CHOLSabc)
   ATP [cytosol] + H2O [cytosol] + Choline sulfate [periplasm] -> ADP [cytosol] + H+ [cytosol] + Phosphate [cytosol] + Choline sulfate [cytosol]

Nucleotide Metabolism
1. CTP synthase  NH3 (CTPS1), EC 6.3.4.2
   ATP + Ammonium + UTP -> ADP + CTP + 2 H+ + Phosphate  (cytosol)
   Genes: WP_018151737.1
2. 5-Methylcytosine aminohydrolase (MCSNAH), EC 3.5.4.1
   H+ + H2O + 5-Methylcytosine <-> Ammonium + Thymine  (cytosol)
   Genes: WP_018150883.1

Putative Transporters
1. Cyanate transport via proton symport (CYNTt2)
   Cyanate [extracellular space] + H+ [extracellular space] -> Cyanate [cytosol] + H+ [cytosol]
   Genes: WP_018151597.1
2. D-galactarte transport via proton symport, reversible (GALCTt2r)
   D-Galactarate [extracellular space] + H+ [extracellular space] <-> D-Galactarate [cytosol] + H+ [cytosol]

Phenylacetyl-CoA pathway
1. 1,2-Dihydroxy-1,2-dihydrophenylacetyl-CoA Hydratase/Isomerase/Ketothiolase complex (DHPACCOAHIT)
   CoA + 2 H2O + 1,2-Dihydroxy-1,2-dihydrophenylacetyl-CoA -> (3S)-3-Hydroxyadipyl-CoA + Acetyl-CoA + H+ + H2  (cytosol)

Riboflavin metabolism
1. GTP cyclohydrolase II (GTPCII)
   GTP + 3 H2O -> Formate + 2 H+ + Diphosphate + 2 5 Diamino 6 hydroxy 4 5 phosphoribosylamino pyrimidine  (cytosol)
   Genes: WP_018151674.1
2. Diaminohydroxyphosphoribosylaminopyrimidine deaminase (DHPPDA)
   H+ + H2O + 2 5 Diamino 6 hydroxy 4 5 phosphoribosylamino pyrimidine -> 5-Amino-6-(5'-phosphoribosylamino)uracil + Ammonium  (cytosol)
   Genes: WP_018151651.1

Valine, leucine and isoleucine degradation
1. 3-hydroxyacyl-CoA dehydratase (3-hydroxyisobutyryl-CoA) (mitochondria) (ECOAH12), EC 4.2.1.17
   H2O + 2-Methylprop-2-enoyl-CoA -> (S)-3-Hydroxyisobutyryl-CoA  (cytosol)

Fatty acid activation
1. Fatty acid  CoA ligase  octadecenoate (FACOAL181)
   ATP + CoA + Octadecenoate (n-C18:1) -> AMP + Octadecenoyl-CoA (n-C18:1CoA) + Diphosphate  (cytosol)

Methane metabolism
1. Formate dehydrogenase (FDH), EC 1.2.1.2
   Formate + NAD+ -> CO2 + NADH  (cytosol)
   Genes: WP_018151040.1 and WP_018151042.1 and WP_018151044.1 and WP_026182478.1

Energy Metabolism
1. Quinon:iron(III) oxidoreductase (FERIRDe)
   2 Fe3+ [extracellular space] + Ubiquinol [cytosol] -> 2 Fe2+ [extracellular space] + 2 H+ [extracellular space] + Ubiquinone [cytosol]
2. NADH dehydrogenase (NADHDH)
   3 H+ [cytosol] + NADH [cytosol] + Ubiquinone [cytosol] -> NAD+ [cytosol] + 2 H+ [extracellular space] + Ubiquinol [cytosol]
   Genes: WP_018149744.1

Glyoxylate Metabolism
1. Glycolate dehydrogenase (NAD) (GLYCLTDx), EC 1.1.1.79
   Glyoxylate + H+ + NADH -> Glycolate + NAD+  (cytosol)
   Genes: WP_018150046.1
2. Glycolate dehydrogenase (NADP) (GLYCLTDy), EC 1.1.1.79
   Glyoxylate + H+ + NADPH -> Glycolate + NADP+  (cytosol)
   Genes: WP_018150046.1

Glutathione metabolism
1. Glutathione peridoxase (GTHPi), EC 1.11.1.9
   2 Reduced glutathione + Hydrogen peroxide -> Oxidized glutathione + 2 H2O  (cytosol)
   Genes: WP_018152464.1

Terpenoid backbone biosynthesis
1. Hydroxymethylglutaryl-CoA lyase (HMGL), EC 4.1.3.4
   Hydroxymethylglutaryl CoA -> Acetoacetate + Acetyl-CoA  (cytosol)
   Genes: WP_018151760.1

Fructose and mannose metabolism
1. Mannose 1 phosphate guanylyltransferase (MAN1PT), EC 2.7.7.13
   GTP + H+ + D-Mannose 1-phosphate -> GDP-D-mannose + Diphosphate  (cytosol)
   Genes: WP_018149893.1

Polyprenyl Metabolism
1. 2C-methyl-D-erythritol 2,4 cyclodiphosphate dehydratase (MECDPDH)
   2-C-methyl-D-erythritol 2,4-cyclodiphosphate + H+ -> 1-hydroxy-2-methyl-2-(E)-butenyl 4-diphosphate + H2O  (cytosol)
   Genes: WP_033374445.1

1 2 Propanediol Catabolism
1. Methylmalonate-semialdehyde dehydrogenase (propanol) (MMSAD2), EC 1.2.1.87
   CoA + NAD+ + Propanal <-> H+ + NADH + Propanoyl-CoA  (cytosol)
   Genes: WP_018151063.1

Inositol Metabolism
1. Methylmalonate-semialdehyde dehydrogenase (malonic semialdehyde) (MMSAD3), EC 1.2.1.27
   CoA + Malonate semialdehyde + NAD+ -> Acetyl-CoA + CO2 + NADH  (cytosol)
   Genes: WP_018151063.1

Other
1. Ammomnium proton dissociation (NH3c)
   H+ + Ammonia <-> Ammonium  (cytosol)
   Genes: none (spontaneous)

Biomass and maintenance functions
1. Nucleoside-triphosphatase (ATP) (NTP1), EC 3.6.4.9
   ATP + H2O -> ADP + H+ + Phosphate  (cytosol)
   Genes: WP_018150315.1 or WP_018151776.1 or WP_018152313.1
2. ATP maintenance requirement (ATPM), EC 3.6.1.15, 3.6.1.3, 3.6.1.5
   ATP + H2O -> ADP + H+ + Phosphate  (cytosol)
   Genes: none (spontaneous)

Nitrite metabolism
1. NTRARz
   Nitrate + Reduced thioredoxin -> H2O + Nitrite + Oxidized thioredoxin  (cytosol)
   Genes: WP_018152452.1

ORN transport
1. Ornithine transport via ABC system (ORNabc), EC 3.6.3.21
   ATP [cytosol] + H2O [cytosol] + Ornithine [extracellular space] -> ADP [cytosol] + H+ [cytosol] + Ornithine [cytosol] + Phosphate [cytosol]
   Genes: WP_018150602.1 and WP_018150604.1 and WP_018150605.1 and WP_018150606.1

Gluconeogenesis
1. Pyruvate dehydrogenase (lipoamide) (PDHa), EC 1.2.4.1
   H+ + Pyruvate + Lipoamide -> CO2 + S-Acetyldihydrolipoamide  (cytosol)
   Genes: WP_018149960.1 or WP_018151605.1
2. Pyruvate dehydrogenase (dihydrolipoamide) reversible (PDHbr), EC 2.3.1.12
   CoA + S-Acetyldihydrolipoamide <-> Acetyl-CoA + Dihydrolipoamide  (cytosol)
   Genes: WP_018149961.1

Respiration
1. Polyphosphate kinase (PPK2r)
   ATP + Diphosphate -> ADP + Inorganic triphosphate  (cytosol)
   Genes: WP_018151491.1 or WP_018152899.1
2. Polyphosphate kinase (PPKr)
   ATP + Phosphate -> ADP + Diphosphate  (cytosol)
   Genes: WP_018151491.1

Vitamin B6 metabolism
1. Pyridoxine oxidase (PYDXNO), EC 1.4.3.5
   O2 + Pyridoxine -> Hydrogen peroxide + Pyridoxal  (cytosol)
   Genes: WP_018150827.1

Pyridoxine Metabolism
1. Pyridoxal oxidase (PYDXO), EC 1.4.3.5
   2 Hydrogen peroxide + Pyridoxamine -> 2 H2O + Ammonium + 0.5 O2 + Pyridoxal  (cytosol)
   Genes: WP_018150827.1

Alternate Carbon source
1. Raffinose hydrolase (RAFHpp), EC 3.2.1.26
   H2O + Raffinose -> D-Fructose + Melibiose  (periplasm)

Pentose and glucuronate interconversions
1. Ribitol transport in via proton symporter (Rbtt2)
   H+ [extracellular space] + Ribitol [extracellular space] -> H+ [cytosol] + Ribitol [cytosol]
2. Ribitol dehydrogenase (RBTDG), EC 1.1.1.56
   NAD+ + Ribitol <-> H+ + NADH + D-Ribulose  (cytosol)
   Genes: WP_018152960.1

Oxidoreduction of electron transfer metabolites
1. Succinyl-coA reductase (NADPH) (SSCOARy), EC 1.2.1.76
   H+ + NADPH + Succinyl-CoA <-> CoA + NADP+ + Succinic semialdehyde  (cytosol)
   Genes: WP_026182395.1

SUCC transport
1. Succinate transport via ABC system (SUCCabc)
   ATP [cytosol] + H2O [cytosol] + Succinate [extracellular space] -> ADP [cytosol] + H+ [cytosol] + Phosphate [cytosol] + Succinate [cytosol]
   Genes: WP_018152645.1

SUC transport
1. Sucrose transport in via ABC transport (SUCRabc)
   ATP [cytosol] + H2O [cytosol] + Sucrose [extracellular space] -> ADP [cytosol] + H+ [cytosol] + Phosphate [cytosol] + Sucrose [cytosol]

Cofactor and Prosthetic Group Metabolism
1. Hydrogen peroxide reductase (thioredoxin) (THIORDXi), EC 1.11.1.16
   Hydrogen peroxide + Reduced thioredoxin -> 2 H2O + Oxidized thioredoxin  (cytosol)
   Genes: (WP_018151084.1 and WP_026182596.1) or (WP_018151136.1 and WP_026182596.1)

Tryptophan metabolism
1. Tryptophan transaminase (TRPTA), EC 2.6.1.27
   2-Oxoglutarate + L-Tryptophan <-> L-Glutamate + Indolepyruvate  (cytosol)
   Genes: WP_018150353.1 or WP_018151065.1 or WP_018151390.1 or WP_018152064.1 or WP_018152477.1 or WP_083917523.1

UREA CYCLE
1. Urease (UREA), EC 3.5.1.5
   2 H+ + H2O + Urea -> CO2 + 2 Ammonium  (cytosol)